# mRNA surveillance pathway - Methanococcus maripaludis OS7
KEGG pathway mmao03015
Organism: Methanococcus maripaludis OS7 (Prokaryotes > Archaea > Methanobacteriota > Methanococcus)
Genes are placed on KEGG's reference pathway by orthology. The organism may not use every step.
Class: Genetic Information Processing > Translation

The mRNA surveillance pathway is a quality control mechanism that detects and degrades abnormal mRNAs. These pathways include nonsense-mediated mRNA decay (NMD), nonstop mRNA decay (NSD), and no-go decay (NGD). NMD is a mechanism that eliminates mRNAs containing premature translation-termination codons (PTCs). In vertebrates, PTCs trigger efficient NMD when located upstream of an exon junction complex (EJC). Upf3, together with Upf1 and Upf2, may signal the presence of the PTC to the 5'end of the transcript, resulting in decapping and rapid exonucleolytic digestion of the mRNA. In the NSD pathway, which targets mRNAs lacking termination codons, the ribosome is believed to translate through the 3' untranslated region and stall at the end of the poly(A) tail. NSD involves an eRF3-like protein, Ski7p, which is hypothesized to bind the empty A site of the ribosome and recruit the exosome to degrade the mRNA from the 3' end. NGD targets mRNAs with stalls in translation elongation for endonucleolytic cleavage in a process involving the Dom34 and Hbs1 proteins.

Genes
* prf1 (MMOS7_12400): peptide chain release factor subunit 1 [K03265]
* pelA (MMOS7_01150): putative translation factor pelota [K06965]
